CA1P biosynthesis

Organism: Carica papaya
Source: PapayaCyc enzyme list, placed on PMN pathways by enzyme name (computationally predicted pathway/genome database)

Identifier: PWYQT-4433
Synonyms: 2-carboxy-D-arabinitol 1-phosphate biosynthesis
Pathway class: Sugar Derivative Biosynthesis

Summary (from the reference record of this pathway):
General Information: 2-carboxy-D-arabinitol 1-phosphate (CA1P) limits photosynthetic CO2 assimilation at low light because it is a potent, naturally occurring inhibitor of Rubisco (ribulose-1,5-bisphosphate carboxylase/oxygenase; see Calvin-Benson-Bassham cycle). Indeed, Rubisco is only active when an essential lysine residue within the large subunit is carbamylated with CO2 followed by coordination of Mg2+ to form a ternary complex at the catalytic site [PMID 11848907]. CA1P is a naturally occurring analogue of the transition-state of the carboxylase reaction. Its tight binding to the active site of carbamylated Rubisco inhibits the enzyme's catalytic activity [PMID 16593807]. CA1P is important in the diurnal regulation of photosynthesis, particularly during periods of low irradiance or darkness. On transition from dark to light, Rubisco activase promotes the release of CA1P from the catalytic site of Rubisco, and free CA1P is rendered noninhibitory by the action of a light-activated CA1P-phosphatase. CA1P has been shown to be synthesized in a variety of plant species including Arabidopsis thaliana [PMID 16668153] but its biosynthetic pathway has only been determined by radiotracer experiments [PMID 16669073, 11917127] and no enzymes of this biosynthetic process have been characterized.

Steps:
1. β-D-fructofuranose 1,6-bisphosphate => hamamelose-2^1,5-bisphosphate (RXNQT-4146)
   no enzyme is linked to this step in the database
2. hamamelose-2^1,5-bisphosphate + 2 H2O => hamamelose + 2 phosphate (RXNQT-4147)
   no enzyme is linked to this step in the database
3. hamamelose => 2-carboxy-D-arabinitol (RXNQT-4148)
   no enzyme is linked to this step in the database
4. H2O + 2-carboxy-D-arabinitol 1-phosphate => phosphate + 2-carboxy-D-arabinitol (EC 3.1.3.63; 2-CARBOXY-D-ARABINITOL-1-PHOSPHATASE-RXN)
   enzyme: 2-carboxy-D-arabinitol-1-phosphatase, encoded by EVM.TU.SUPERCONTIG_27.42, EVM.TU.SUPERCONTIG_47.68, EVM.TU.SUPERCONTIG_47.69

Genes (3): EVM.TU.SUPERCONTIG_27.42, EVM.TU.SUPERCONTIG_47.68, EVM.TU.SUPERCONTIG_47.69
